AGORA2 Alkalibaculum bacchi DSM 22112 Ga0244545 101: Purine synthesis
Organism: Alkalibaculum bacchi DSM 22112 Ga0244545 101
11 reactions and 10 genes.

- N6-(1,2-Dicarboxyethyl)-AMP <-> AMP + Fumarate in the cytosol. adenylsuccinate lyase (EC 4.3.2.2), encoded by DES36_RS12825.
- (S)-2-[5-Amino-1-(5-phospho-D-ribosyl)imidazole-4-carboxamido]succinate <-> 5-Amino-1-(5-Phospho-D-ribosyl)imidazole-4-carboxamide + Fumarate in the cytosol. adenylosuccinate lyase (EC 4.3.2.2), encoded by DES36_RS12825.
- 10-Formyltetrahydrofolate + 5-Amino-1-(5-Phospho-D-ribosyl)imidazole-4-carboxamide <-> 5-Formamido-1-(5-phospho-D-ribosyl)imidazole-4-carboxamide + 5,6,7,8-Tetrahydrofolate in the cytosol. Phosphoribosylaminoimidazolecarboxamide Formyltransferase (EC 2.1.2.3), encoded by DES36_RS04485 and DES36_RS04485.
- H2O + IMP <-> 5-Formamido-1-(5-phospho-D-ribosyl)imidazole-4-carboxamide in the cytosol. IMP Cyclohydrolase (EC 2.1.2.3, 3.5.4.10), encoded by DES36_RS04485 and DES36_RS04485.
- L-glutamine + H2O + 5-Phospho-alpha-D-ribose 1-diphosphate -> L-glutamate + Diphosphate + 5-Phospho-beta-D-ribosylamine in the cytosol. Glutamine Phosphoribosyldiphosphate Amidotransferase (EC 2.4.2.14), encoded by DES36_RS04470.
- ATP + Glycine + 5-Phospho-beta-D-ribosylamine -> ADP + N1-(5-Phospho-D-ribosyl)glycinamide + H+ + phosphate in the cytosol. phosphoribosylglycinamide synthetase (EC 6.3.4.13), encoded by DES36_RS04490.
- 10-Formyltetrahydrofolate + N1-(5-Phospho-D-ribosyl)glycinamide -> N2-Formyl-N1-(5-phospho-D-ribosyl)glycinamide + H+ + 5,6,7,8-Tetrahydrofolate in the cytosol. phosphoribosylglycinamide formyltransferase, irreversible (EC 2.1.2.2), encoded by DES36_RS04480.
- ATP + N2-Formyl-N1-(5-phospho-D-ribosyl)glycinamide + L-glutamine + H2O -> ADP + 2-(Formamido)-N1-(5-phospho-D-ribosyl)acetamidine + L-glutamate + H+ + phosphate in the cytosol. Phosphoribosylformylglycinamidine Synthase (EC 6.3.5.3), encoded by DES36_RS04455 and DES36_RS04455 and unknown gene.
- ATP + 2-(Formamido)-N1-(5-phospho-D-ribosyl)acetamidine -> ADP + 5-amino-1-(5-phospho-D-ribosyl)imidazole + 2 H+ + phosphate in the cytosol. phosphoribosylaminoimidazole synthase (EC 6.3.3.1), encoded by DES36_RS04475.
- 5-amino-1-(5-phospho-D-ribosyl)imidazole + ATP + Bicarbonate -> 5-amino-1-(5-phospho-D-ribosyl)imidazole-4-carboxylate + ADP + H+ + phosphate in the cytosol. Phosphoribosylaminoimidazole carboxylase (EC 4.1.1.21), encoded by unknown gene and DES36_RS04465.
- 5-amino-1-(5-phospho-D-ribosyl)imidazole-4-carboxylate + L-aspartate + ATP -> (S)-2-[5-Amino-1-(5-phospho-D-ribosyl)imidazole-4-carboxamido]succinate + ADP + H+ + phosphate in the cytosol. phosphoribosylaminoimidazolesuccinocarboxamide synthase (EC 6.3.2.6), encoded by DES36_RS12835 or DES36_RS10795.